A KEGG organism pathway
Organism: Flavobacterium johnsoniae UW101 (Prokaryotes > Bacteria > Bacteroidota > Flavobacterium)
The steps and any description are KEGG's general ones. This genome's genes are matched to them by orthology.

[Reaction sequence 1]
1. D-Galactose <=> alpha-D-Galactose (R10619, EC 5.1.3.3). Catalysed by aldose 1-epimerase: Fjoh_1115, Fjoh_1122, Fjoh_2026.
2. alpha-D-Galactose => alpha-D-Galactose 1-phosphate. ATP + alpha-D-Galactose <=> ADP + alpha-D-Galactose 1-phosphate (R01092, EC 2.7.1.6). Catalysed by galactokinase: Fjoh_1114.
3. alpha-D-Galactose 1-phosphate + UDP-glucose <=> UDP-alpha-D-galactose + D-Glucose 1-phosphate. UDP-glucose + alpha-D-Galactose 1-phosphate <=> D-Glucose 1-phosphate + UDP-alpha-D-galactose (R00955, EC 2.7.7.12). Catalysed by UDPglucose--hexose-1-phosphate uridylyltransferase: Fjoh_1113.
4. UDP-alpha-D-galactose <=> UDP-glucose. UDP-glucose <=> UDP-alpha-D-galactose (R00291, EC 5.1.3.2). Catalysed by UDP-glucose 4-epimerase: Fjoh_1728.

[Further reactions]
D-Tagatose 6-phosphate <=> D-Tagatose 1,6-bisphosphate. D-Tagatose 6-phosphate + ATP <=> D-Tagatose 1,6-bisphosphate + ADP (R03236, EC 2.7.1.11). Catalysed by 6-phosphofructokinase 1: Fjoh_4591.
D-Tagatose 6-phosphate <=> D-Tagatose 1,6-bisphosphate. CTP + D-Tagatose 6-phosphate <=> CDP + D-Tagatose 1,6-bisphosphate (R03237, EC 2.7.1.11). Catalysed by 6-phosphofructokinase 1: Fjoh_4591.
D-Tagatose 6-phosphate <=> D-Tagatose 1,6-bisphosphate. UTP + D-Tagatose 6-phosphate <=> UDP + D-Tagatose 1,6-bisphosphate (R03238, EC 2.7.1.11). Catalysed by 6-phosphofructokinase 1: Fjoh_4591.
D-Tagatose 6-phosphate <=> D-Tagatose 1,6-bisphosphate. ITP + D-Tagatose 6-phosphate <=> IDP + D-Tagatose 1,6-bisphosphate (R03239, EC 2.7.1.11). Catalysed by 6-phosphofructokinase 1: Fjoh_4591.
D-Galactose <=> D-Tagatose (R13545, EC 5.3.1.4). Catalysed by L-arabinose isomerase: Fjoh_1121.
Lactose => alpha-D-Glucose + D-Galactose. Lactose + H2O <=> alpha-D-Glucose + D-Galactose (R01678, EC 3.2.1.23). Catalysed by beta-galactosidase: Candidate beta-galactosidase (Fjoh_0779), Candidate beta-galactosidase (Fjoh_2038), Candidate beta-glycosidase (Fjoh_3111), Candidate beta-galactosidase (Fjoh_3118), Candidate beta-galactosidase (Fjoh_3378), Candidate beta-galactosidase (Fjoh_4074), Candidate beta-glycosidase (Fjoh_4075), Candidate Beta-galactosidase (Fjoh_4102), Candidate beta-glycosidase (Fjoh_4197).
Galactan => D-Galactose. Galactan + H2O <=> D-Galactose + Galactan (R01105, EC 3.2.1.23). Catalysed by beta-galactosidase: Candidate beta-galactosidase, Candidate beta-glycosidase, Candidate Beta-galactosidase.
alpha-D-Galactosyl-(1->3)-1D-myo-inositol <=> D-Galactose + myo-Inositol. alpha-D-Galactosyl-(1->3)-1D-myo-inositol + H2O <=> myo-Inositol + D-Galactose (R01194, EC 3.2.1.22). Catalysed by alpha-galactosidase: Candidate Alpha-galactosidase (Fjoh_4947).
Raffinose => Sucrose. Raffinose + H2O <=> D-Galactose + Sucrose (R01103, EC 3.2.1.22). Catalysed by alpha-galactosidase: Candidate Alpha-galactosidase.
Sucrose => D-Glucose + D-Fructose. Sucrose + H2O <=> D-Fructose + D-Glucose (R00801, EC 3.2.1.20, 3.2.1.26). Catalysed by alpha-glucosidase: Candidate alpha-glycosidase (Fjoh_0777), Candidate alpha-glycosidase (Fjoh_2746), Candidate alpha-glycosidase (Fjoh_3805), Candidate alpha-glycosidase (Fjoh_4326), Candidate alpha-glycosidase (Fjoh_4430), Candidate alpha-glycosidase (Fjoh_4959); beta-fructofuranosidase: Fjoh_3966.
Raffinose => Melibiose. Raffinose + H2O <=> Melibiose + D-Fructose (R02410, EC 3.2.1.26). Catalysed by beta-fructofuranosidase: Fjoh_3966.
Melibiose => D-Galactose + D-Glucose. Melibiose + H2O <=> D-Galactose + D-Glucose (R01101, EC 3.2.1.22). Catalysed by alpha-galactosidase: Candidate Alpha-galactosidase.
Stachyose => D-Galactose + Raffinose. Stachyose + H2O <=> Raffinose + D-Galactose (R03634, EC 3.2.1.22). Catalysed by alpha-galactosidase: Candidate Alpha-galactosidase.
Stachyose => D-Gal alpha 1->6D-Gal alpha 1->6D-Glucose. Stachyose + H2O <=> D-Gal alpha 1->6D-Gal alpha 1->6D-Glucose + D-Fructose (R03635, EC 3.2.1.26). Catalysed by beta-fructofuranosidase: Fjoh_3966.
D-Gal alpha 1->6D-Gal alpha 1->6D-Glucose => Melibiose + D-Galactose. D-Gal alpha 1->6D-Gal alpha 1->6D-Glucose + H2O <=> D-Galactose + Melibiose (R05549, EC 3.2.1.22). Catalysed by alpha-galactosidase: Candidate Alpha-galactosidase.
D-Glucose 1-phosphate <=> alpha-D-Glucose 6-phosphate (R00959, EC 5.4.2.2). Catalysed by phosphoglucomutase: Fjoh_0112.
3-beta-D-Galactosyl-sn-glycerol <=> Glycerol + D-Galactose. 3-beta-D-Galactosyl-sn-glycerol + H2O <=> D-Galactose + Glycerol (R01104, EC 3.2.1.22). Catalysed by alpha-galactosidase: Candidate Alpha-galactosidase.
Epimelibiose <=> D-Mannose + D-Galactose. Epimelibiose + H2O <=> D-Mannose + D-Galactose (R01329, EC 3.2.1.22). Catalysed by alpha-galactosidase: Candidate Alpha-galactosidase.
Melibiitol <=> D-Sorbitol + D-Galactose. Melibiitol + H2O <=> D-Sorbitol + D-Galactose (R02926, EC 3.2.1.22). Catalysed by alpha-galactosidase: Candidate Alpha-galactosidase.

The pathway described above: Galactose metabolism - Flavobacterium johnsoniae UW101
KEGG pathway fjo00052
Class: Metabolism > Carbohydrate metabolism

[Modules complete in this genome]
Galactose degradation, Leloir pathway, galactose => alpha-D-glucose-1P (M00632)
UDP-Gal biosynthesis, Gal => UDP-Gal (M00554)
